Tetrahydrofolate biosynthesis in Sphingomonas cavernae

Class: Cofactor biosynthesis. Proteins placed by automatic annotation (unreviewed entries).

Sub-pathway: 7,8-dihydrofolate from 2-amino-4-hydroxy-6-hydroxymethyl-7,8-dihydropteridine diphosphate and 4-aminobenzoate
Step 2 of 2: tetrahydrofolate synthase (EC 6.3.2.17); dihydrofolate synthase (EC 6.3.2.12). Genes: D3876_01270 (A0A418WP94)
  (6S)-5,6,7,8-tetrahydrofolyl-(gamma-L-Glu)(n) + L-glutamate + ATP = (6S)-5,6,7,8-tetrahydrofolyl-(gamma-L-Glu)(n+1) + ADP + phosphate + H(+) [RHEA:10580]
  7,8-dihydropteroate + L-glutamate + ATP = 7,8-dihydrofolate + ADP + phosphate + H(+) [RHEA:23584]
  10-formyltetrahydrofolyl-(gamma-L-Glu)(n) + L-glutamate + ATP = 10-formyltetrahydrofolyl-(gamma-L-Glu)(n+1) + ADP + phosphate + H(+) [RHEA:51904]
  (6R)-5,10-methylenetetrahydrofolyl-(gamma-L-Glu)(n) + L-glutamate + ATP = (6R)-5,10-methylenetetrahydrofolyl-(gamma-L-Glu)(n+1) + ADP + phosphate + H(+) [RHEA:51912]

Sub-pathway: 5,6,7,8-tetrahydrofolate from 7,8-dihydrofolate
Step 1 of 1: dihydrofolate reductase (EC 1.5.1.3). Genes: D3876_17325 (A0A418W6J6)
  (6S)-5,6,7,8-tetrahydrofolate + NADP(+) = 7,8-dihydrofolate + NADPH + H(+) [RHEA:15009]

Not placed at a step:
Other members. Genes: folK (D3876_11970, A0A418WNG6)
